Protein homeostasis > proteolysis > metallopeptidase activities > FtsH endopeptidase activities > FtsH plastidial protease complexes > component FtsH7/9
Saccharum spontaneum, MapMan bin assignment (PLAZA 5.0)

Identifier: 19.4.5.8.2.2
Parent bin: Protein homeostasis > proteolysis > metallopeptidase activities > FtsH endopeptidase activities > FtsH plastidial protease complexes

Genes assigned to this bin (2):
- Sspon.04G0024090-2D
- Sspon.04G0024090-1B
